Organism: Zea mays. Proteins placed by automatic annotation (unreviewed entries).

Sub-pathway: L-threonine from L-aspartate
Step 1 of 5: aspartate kinase (EC 2.7.2.4). Genes: AK1 (A3RL74), ASK2 (B0L9J2), B4FA80, C4IZ68, C4J2N3, LOC100279553 (A0A1D6N2F2), LOC103644325 (A0A804M7F0), LOC100136881 (A0A804ML47)
  L-aspartate + ATP = 4-phospho-L-aspartate + ADP [RHEA:23776]
Step 1 of 5: aspartate kinase (EC 2.7.2.4); homoserine dehydrogenase (EC 1.1.1.3). Genes: C0PFV7, LOC100280067 (A0A1D6I1D8), LOC542708 (A0A804MMH9), AKHSDH1 (A0A804NQ61)
  L-aspartate + ATP = 4-phospho-L-aspartate + ADP [RHEA:23776]
  L-homoserine + NAD(+) = L-aspartate 4-semialdehyde + NADH + H(+) [RHEA:15757]
  L-homoserine + NADP(+) = L-aspartate 4-semialdehyde + NADPH + H(+) [RHEA:15761]
Step 1 of 5: aspartate kinase (EC 2.7.2.4); homoserine dehydrogenase (EC 1.1.1.3). Genes: B8A1Q6
  L-aspartate + ATP = 4-phospho-L-aspartate + ADP [RHEA:23776]
  L-homoserine + NADP(+) = L-aspartate 4-semialdehyde + NADPH + H(+) [RHEA:15761]
Step 2 of 5: aspartate-semialdehyde dehydrogenase (EC 1.2.1.11). Genes: B4F8G4, B6TWW1, LOC100191334 (A0A1D6GGL9)
  L-aspartate 4-semialdehyde + phosphate + NADP(+) = 4-phospho-L-aspartate + NADPH + H(+) [RHEA:24284]
Step 3 of 5: homoserine dehydrogenase (EC 1.1.1.3). Genes: B4G038, B6T9N8, LOC100282632 (A0A804RBY9)
  L-homoserine + NADP(+) = L-aspartate 4-semialdehyde + NADPH + H(+) [RHEA:15761]
Step 4 of 5: homoserine kinase (EC 2.7.1.39). Genes: B4FKF4, B6UB59, A0A097PKB3
  L-homoserine + ATP = O-phospho-L-homoserine + ADP + H(+) [RHEA:13985]
Step 5 of 5: threonine synthase (EC 4.2.3.1). Genes: B6THZ8, B6TPP7, C0P6C5
  O-phospho-L-homoserine + H2O = L-threonine + phosphate [RHEA:10840]

Not placed at a step:
Other members. Genes: LOC103644325 (A0A804M7F1), LOC100136881 (A0A804ML46), LOC100279553 (A0A804N881), LOC100283397 (A0A804NEU6), LOC103630689 (A0A804Q5N3), LOC100282632 (A0A804REH3)

Pathway: L-threonine biosynthesis (amino-acid biosynthesis) in Zea mays.
